UMP biosynthesis via de novo pathway in Zosterops borbonicus

Class: Pyrimidine metabolism. Proteins placed by automatic annotation (unreviewed entries).

Sub-pathway: (S)-dihydroorotate from bicarbonate
Step 2 of 3: aspartate carbamoyltransferase (EC 2.1.3.2); carbamoyl-phosphate synthase (glutamine-hydrolyzing) (EC 6.3.5.5); dihydroorotase (EC 3.5.2.3); carbamoyl-phosphate synthase (ammonia) (EC 6.3.4.16); glutaminase (EC 3.5.1.2). Genes: HGM15179_013763 (A0A8K1G7R9)
  carbamoyl phosphate + L-aspartate = N-carbamoyl-L-aspartate + phosphate + H(+) [RHEA:20013]
  hydrogencarbonate + L-glutamine + 2 ATP + H2O = carbamoyl phosphate + L-glutamate + 2 ADP + phosphate + 2 H(+) [RHEA:18633]
  (S)-dihydroorotate + H2O = N-carbamoyl-L-aspartate + H(+) [RHEA:24296]
  hydrogencarbonate + NH4(+) + 2 ATP = carbamoyl phosphate + 2 ADP + phosphate + 2 H(+) [RHEA:18029]
  L-glutamine + H2O = L-glutamate + NH4(+) [RHEA:15889]

Sub-pathway: orotate from (S)-dihydroorotate (quinone route)
Step 1 of 1: dihydroorotate dehydrogenase (quinone) (EC 1.3.5.2). Genes: HGM15179_011694 (A0A8K1GBN6)
  (S)-dihydroorotate + a quinone = orotate + a quinol [RHEA:30187]

Sub-pathway: UMP from orotate
Step 2 of 2: orotidine-5'-phosphate decarboxylase (EC 4.1.1.23); orotate phosphoribosyltransferase (EC 2.4.2.10). Genes: HGM15179_003387 (A0A8K1GUN7)
  orotidine 5'-phosphate + H(+) = UMP + CO2 [RHEA:11596]
  orotidine 5'-phosphate + diphosphate = orotate + 5-phospho-alpha-D-ribose 1-diphosphate [RHEA:10380]
